Protein lipoylation via exogenous pathway in Samsonia erythrinae

Class: Protein modification. Proteins placed by automatic annotation (unreviewed entries).

Sub-pathway: protein N(6)-(lipoyl)lysine from lipoate
Step 1 of 2: lipoate--protein ligase (EC 6.3.1.20). Genes: lplA (EDC54_10343, A0A4V2VTG3)
  L-lysyl-[lipoyl-carrier protein] + (R)-lipoate + ATP = N(6)-[(R)-lipoyl]-L-lysyl-[lipoyl-carrier protein] + AMP + diphosphate + H(+) [RHEA:49288]
